Pathway: Citrate cycle (TCA cycle) - Shewanella denitrificans
KEGG pathway sdn00020
Organism: Shewanella denitrificans (Prokaryotes > Bacteria > other Gammaproteobacteria > Shewanella)
The steps and any description are KEGG's general ones. This genome's genes are matched to them by orthology.
Class: Metabolism > Carbohydrate metabolism

The citrate cycle (TCA cycle, Krebs cycle) is an important aerobic pathway for the final steps of the oxidation of carbohydrates and fatty acids. The cycle starts with acetyl-CoA, the activated form of acetate, derived from glycolysis and pyruvate oxidation for carbohydrates and from beta oxidation of fatty acids. The two-carbon acetyl group in acetyl-CoA is transferred to the four-carbon compound of oxaloacetate to form the six-carbon compound of citrate. In a series of reactions two carbons in citrate are oxidized to CO2 and the reaction pathway supplies NADH for use in the oxidative phosphorylation and other metabolic processes. The pathway also supplies important precursor metabolites including 2-oxoglutarate. At the end of the cycle the remaining four-carbon part is transformed back to oxaloacetate. According to the genome sequence data, many organisms seem to lack genes for the full cycle, but contain genes for specific segments.

## Citrate cycle (TCA cycle, Krebs cycle) (module M00009, complete in this genome)
1. Acetyl-CoA + Oxaloacetate <=> Citrate. Citrate + CoA <=> Acetyl-CoA + H2O + Oxaloacetate (R00351, EC 2.3.3.1, 2.3.3.5). Catalysed by citrate synthase: Sden_2189; 2-methylcitrate synthase: Sden_1665.
2. Citrate <=> Isocitrate. Citrate <=> cis-Aconitate + H2O (R01325, EC 4.2.1.3). Catalysed by aconitate hydratase 2 / 2-methylisocitrate dehydratase: Sden_3377. Then: Isocitrate <=> cis-Aconitate + H2O (R01900, EC 4.2.1.3). Catalysed by aconitate hydratase 2 / 2-methylisocitrate dehydratase: Sden_3377. Alternatively: Citrate <=> Isocitrate (R01324, EC 4.2.1.3). Catalysed by aconitate hydratase 2 / 2-methylisocitrate dehydratase: Sden_3377.
3. Isocitrate => 2-Oxoglutarate. Isocitrate + NADP+ <=> Oxalosuccinate + NADPH + H+ (R01899, EC 1.1.1.42). Catalysed by isocitrate dehydrogenase: Sden_1831. Then: Oxalosuccinate <=> 2-Oxoglutarate + CO2 (R00268, EC 1.1.1.42). Catalysed by isocitrate dehydrogenase: Sden_1831. Alternatively: Isocitrate + NADP+ <=> 2-Oxoglutarate + CO2 + NADPH + H+ (R00267, EC 1.1.1.42). Catalysed by isocitrate dehydrogenase: Sden_1831. Alternatively: Isocitrate + NAD+ <=> 2-Oxoglutarate + CO2 + NADH + H+ (R00709, EC 1.1.1.41). Catalysed by isocitrate dehydrogenase (NAD+): Sden_2561.
4. 2-Oxoglutarate + Enzyme N6-(lipoyl)lysine => [Dihydrolipoyllysine-residue succinyltransferase] S-succinyldihydrolipoyllysine. 2-Oxoglutarate + Thiamin diphosphate <=> 3-Carboxy-1-hydroxypropyl-ThPP + CO2 (R00621, EC 1.2.4.2). Catalysed by 2-oxoglutarate dehydrogenase E1 component: Sden_2183. Then: 3-Carboxy-1-hydroxypropyl-ThPP + Enzyme N6-(lipoyl)lysine <=> [Dihydrolipoyllysine-residue succinyltransferase] S-succinyldihydrolipoyllysine + Thiamin diphosphate (R03316, EC 1.2.4.2). Catalysed by 2-oxoglutarate dehydrogenase E1 component: Sden_2183. Alternatively: 2-Oxoglutarate + Enzyme N6-(lipoyl)lysine <=> [Dihydrolipoyllysine-residue succinyltransferase] S-succinyldihydrolipoyllysine + CO2 (R01700, EC 1.2.4.2). Catalysed by 2-oxoglutarate dehydrogenase E1 component: Sden_2183.
5. [Dihydrolipoyllysine-residue succinyltransferase] S-succinyldihydrolipoyllysine <=> Succinyl-CoA + Enzyme N6-(dihydrolipoyl)lysine. Succinyl-CoA + Enzyme N6-(dihydrolipoyl)lysine <=> CoA + [Dihydrolipoyllysine-residue succinyltransferase] S-succinyldihydrolipoyllysine (R02570, EC 2.3.1.61). Catalysed by 2-oxoglutarate dehydrogenase E2 component (dihydrolipoamide succinyltransferase): Sden_2182.
6. Enzyme N6-(dihydrolipoyl)lysine <=> Enzyme N6-(lipoyl)lysine. Enzyme N6-(dihydrolipoyl)lysine + NAD+ <=> Enzyme N6-(lipoyl)lysine + NADH + H+ (R07618, EC 1.8.1.4). Catalysed by dihydrolipoyl dehydrogenase: Sden_3381.
7. Succinyl-CoA <=> Succinate. ATP + Succinate + CoA <=> ADP + Orthophosphate + Succinyl-CoA (R00405, EC 6.2.1.5). Catalysed by succinyl-CoA synthetase alpha subunit: Sden_2180; succinyl-CoA synthetase beta subunit: Sden_2181.
8. Succinate <=> Fumarate. Quinone + Succinate <=> Hydroquinone + Fumarate (R02164, EC 1.3.5.1). Catalysed by succinate dehydrogenase flavoprotein subunit: Sden_2185; succinate dehydrogenase iron-sulfur subunit: Sden_2184; succinate dehydrogenase cytochrome b subunit: Sden_2187; succinate dehydrogenase membrane anchor subunit: Sden_2186.
9. Fumarate <=> (S)-Malate. (S)-Malate <=> Fumarate + H2O (R01082, EC 4.2.1.2). Catalysed by fumarate hydratase, class I: Sden_1912; fumarate hydratase, class II: Sden_1650.
10. (S)-Malate <=> Oxaloacetate. (S)-Malate + NAD+ <=> Oxaloacetate + NADH + H+ (R00342, EC 1.1.1.37). Catalysed by malate dehydrogenase: Sden_0826.

## Pyruvate oxidation, pyruvate => acetyl-CoA (module M00307, complete in this genome)
1. Pyruvate + Thiamin diphosphate => 2-(alpha-Hydroxyethyl)thiamine diphosphate. Pyruvate + Thiamin diphosphate <=> 2-(alpha-Hydroxyethyl)thiamine diphosphate + CO2 (R00014, EC 1.2.4.1). Catalysed by pyruvate dehydrogenase E1 component: Sden_3383.
2. 2-(alpha-Hydroxyethyl)thiamine diphosphate + Enzyme N6-(lipoyl)lysine <=> [Dihydrolipoyllysine-residue acetyltransferase] S-acetyldihydrolipoyllysine + Thiamin diphosphate (R03270, EC 1.2.4.1). Catalysed by pyruvate dehydrogenase E1 component: Sden_3383.
3. [Dihydrolipoyllysine-residue acetyltransferase] S-acetyldihydrolipoyllysine <=> Acetyl-CoA + Enzyme N6-(dihydrolipoyl)lysine. Acetyl-CoA + Enzyme N6-(dihydrolipoyl)lysine <=> CoA + [Dihydrolipoyllysine-residue acetyltransferase] S-acetyldihydrolipoyllysine (R02569, EC 2.3.1.12). Catalysed by pyruvate dehydrogenase E2 component (dihydrolipoyllysine-residue acetyltransferase): Sden_3382.
Alternative to steps 1-3: Pyruvate => Acetyl-CoA. Pyruvate + CoA + NAD+ <=> Acetyl-CoA + CO2 + NADH + H+ (R00209, EC 1.2.1.104). Catalysed by pyruvate dehydrogenase E1 component: Sden_3383; dihydrolipoyl dehydrogenase: Sden_3381; pyruvate dehydrogenase E2 component (dihydrolipoyllysine-residue acetyltransferase): Sden_3382.
4. Enzyme N6-(dihydrolipoyl)lysine <=> Enzyme N6-(lipoyl)lysine. Reaction R07618 (Sden_3381), as in step 6 of module M00009.

## Further reactions
Oxaloacetate => Phosphoenolpyruvate. ATP + Oxaloacetate <=> ADP + Phosphoenolpyruvate + CO2 (R00341, EC 4.1.1.49). Catalysed by phosphoenolpyruvate carboxykinase (ATP): Sden_0117.

## Compounds on the reference map, across all species
Pyruvate; Acetyl-CoA; 2-Oxoglutarate; Oxaloacetate; Succinate; Thiamin diphosphate; Phosphoenolpyruvate; Succinyl-CoA; Fumarate; (S)-Malate; Citrate; Isocitrate; cis-Aconitate; 2-(alpha-Hydroxyethyl)thiamine diphosphate; Oxalosuccinate; 3-Carboxy-1-hydroxypropyl-ThPP; Enzyme N6-(lipoyl)lysine; Enzyme N6-(dihydrolipoyl)lysine; [Dihydrolipoyllysine-residue succinyltransferase] S-succinyldihydrolipoyllysine; [Dihydrolipoyllysine-residue acetyltransferase] S-acetyldihydrolipoyllysine

## Modules complete in this genome
Citrate cycle, first carbon oxidation, oxaloacetate => 2-oxoglutarate (M00010)
Citrate cycle, second carbon oxidation, 2-oxoglutarate => oxaloacetate (M00011)
Gluconeogenesis, oxaloacetate => fructose-6P (M00003)
Citrate cycle (TCA cycle, Krebs cycle) (M00009)
Pyruvate oxidation, pyruvate => acetyl-CoA (M00307)
Methylcitrate cycle (M00982)

## Related pathways
Glycolysis / Gluconeogenesis; Fatty acid biosynthesis; Fatty acid degradation; Oxidative phosphorylation; Arginine biosynthesis; Alanine, aspartate and glutamate metabolism; Valine, leucine and isoleucine degradation; Tyrosine metabolism; D-Amino acid metabolism; Glyoxylate and dicarboxylate metabolism
